Organism: Aurantiacibacter arachoides. Proteins placed by automatic annotation (unreviewed entries).

Member: glycerol-3-phosphate dehydrogenase [NAD(P)(+)] (EC 1.1.1.94); glycerol-3-phosphate dehydrogenase (NAD(+)) (EC 1.1.1.8). Genes: gpsA (GRI62_09315, A0A845A101)
  sn-glycerol 3-phosphate + NAD(+) = dihydroxyacetone phosphate + NADH + H(+) [RHEA:11092]
  sn-glycerol 3-phosphate + NADP(+) = dihydroxyacetone phosphate + NADPH + H(+) [RHEA:11096]

Pathway: glycerophospholipid metabolism (membrane lipid metabolism) in Aurantiacibacter arachoides.
